Organism: Tripterygium wilfordii
Source: MapMan bin assignment (PLAZA 5.0)

CDP-ethanolamine pathway (9):
TWI32G0250 TWI60G1232 TWI34G1767 TWI32G0662 TWI34G1384 TWI31G0301 TWI53G0144 TWI74G0851 TWI79G0908

Extramitochondrial phosphatidylserine decarboxylation pathway (1):
TWI14G0354

Mitochondrial phosphatidylserine decarboxylation pathway (8):
TWI60G1455, TWI53G0980, TWI34G0922, TWI34G1430, TWI23G0269, TWI14G1164, TWI79G0414, TWI15G0813

Acyltransferase (4):
TWI14G0835, TWI36G0861, TWI56G1194, TWI59G1247

MapMan bin: Lipid metabolism > glycerolipid biosynthesis > phosphatidylethanolamine
Identifier: 5.2.4
Parent bin: Lipid metabolism > glycerolipid biosynthesis
Child terms with annotated genes: Lipid metabolism > glycerolipid biosynthesis > phosphatidylethanolamine > CDP-ethanolamine pathway (9); Lipid metabolism > glycerolipid biosynthesis > phosphatidylethanolamine > extramitochondrial phosphatidylserine decarboxylation pathway (1); Lipid metabolism > glycerolipid biosynthesis > phosphatidylethanolamine > mitochondrial phosphatidylserine decarboxylation pathway (8); Lipid metabolism > glycerolipid biosynthesis > phosphatidylethanolamine > lyso-phosphatidylethanolamine acyltransferase (LPEAT) (4)
